Arginine and proline metabolism in unclassified Muribaculaceae (metagenomic species pangenome msp_1987)
Subsystem of Gut microbiome atlas model msp_1987, a genome-scale metabolic model of unclassified Muribaculaceae (metagenomic species pangenome msp_1987). It holds 7 reactions.
The model file names no subsystems; reactions are grouped by the subsystem or pathway that their identifiers have in BiGG, VMH, KEGG or MetaCyc, so a group may be only a fragment of its pathway.

1. L-Arginine carboxy-lyase (rxn00405), EC 4.1.1.19
   L-Arginine + H+ => CO2 + Agmatine  (cytosol)

2. Agmatine iminohydrolase (rxn01029), EC 3.5.3.12
   H2O + Agmatine => NH3 + N-Carbamoylputrescine  (cytosol)

3. N-Carbamoylputrescine amidohydrolase (rxn00853), EC 3.5.1.53
   H2O + 2 H+ + N-Carbamoylputrescine => CO2 + NH3 + Putrescine  (cytosol)

4. putrescine:2-oxoglutarate aminotransferase (rxn00856), EC 2.6.1.29, 2.6.1.82
   2-Oxoglutarate + Putrescine <=> L-Glutamate + 4-Aminobutanal  (cytosol)

5. Creatinine amidohydrolase (rxn01374), EC 3.5.2.10
   H2O + Creatinine => Creatine  (cytosol)

6. 4-Guanidinobutanamide amidohydrolase (rxn02275), EC 3.5.1.4
   H2O + 4-Guanidinobutanamide => NH3 + 4-Guanidinobutanoate  (cytosol)

7. N-Acetyl-L-glutamate-5-semialdehyde:NADP+ 5-oxidoreductase (rxn02465), EC 1.2.1.38
   NADP + Phosphate + 2-Acetamido-5-oxopentanoate <=> NADPH + n-acetylglutamyl-phosphate  (cytosol)